A KEGG organism pathway
Organism: Pseudomonas ogarae SWRI108 (Prokaryotes > Bacteria > other Gammaproteobacteria > Pseudomonas)
Derived from the reference map by orthology, which does not show that the pathway is active here.

## Interactions and regulation (reference wiring, genes placed by orthology)
* Sulfate/Thiosulfate is linked to the complex of HU749_001855 [cysA] + cysW + cysT + HU749_021935 [cysP] (relation type not given).
* Orthophosphate is linked to the complex of pstB + pstA + HU749_001490 [pstC] + HU749_001485 [pstS]/HU749_019780 [pstS] (relation type not given).
* L-Lysine/L-Arginine/L-Ornithine is linked to the complex of HU749_007335 [hisQ]/HU749_014980 [hisQ] + HU749_007330 [hisM]/HU749_014985 [hisM] + HU749_007320 [hisP]/HU749_014990 [hisP] (relation type not given).
* Orthophosphoric monoester is linked to the complex of HU749_013585 [phnC] + phnE + HU749_013590 [phnD] (relation type not given).
* L-Histidine is linked to the complex of HU749_007320 [hisP]/HU749_014990 [hisP] + HU749_007335 [hisQ]/HU749_014980 [hisQ] + HU749_007330 [hisM]/HU749_014985 [hisM] + HU749_007340 [hisJ]/HU749_014975 [hisJ] (relation type not given).
* Taurine is linked to the complex of tauB + tauC + tauA (relation type not given).
* Alkanesulfonate is linked to the complex of ssuB/HU749_002000 [ssuB] + ssuC/HU749_002005 [ssuC] + HU749_001995 [ssuA]/HU749_013815 [ssuA]/HU749_028595 [ssuA] (relation type not given).
* L-Glutamate/L-Aspartate is linked to the complex of HU749_023285 [gltL] + HU749_023275 [gltJ] + HU749_023280 [gltK] + HU749_023270 [gltI] (relation type not given).
* Fe3+ is linked to the complex of HU749_023235 [afuC] + HU749_028715 [afuB] + HU749_028720 [afuA] (relation type not given).
* Molybdate is linked to the complex of modC + modB + modA (relation type not given).
* L-Cystine is linked to the complex of yecC + tcyL + tcyJ/HU749_002230 [tcyA] (relation type not given).
* L-Amino acid is linked to the complex of HU749_024055 [aapP] + HU749_024060 [aapM] + HU749_024065 [aapQ] + HU749_024070 [aapJ] (relation type not given).
* Lipoprotein is linked to the complex of lolD + HU749_010610 [lolC_E_F]/HU749_010620 [lolC_E_F] (relation type not given).
* Putrescine is linked to the complex of HU749_028525 [potI] + potA + HU749_000515 [potF] group (HU749_000515 [potF], HU749_014170 [potF], HU749_015250 [potF], HU749_028540 [potF], HU749_028545 [potF]) + HU749_028530 [potH] (relation type not given).
* L-Arginine/L-Ornithine is linked to the complex of HU749_022830 [aotP] + HU749_022840 [aotQ] + HU749_022835 [aotM] + HU749_011135 [aotJ]/HU749_022845 [aotJ]/HU749_024100 [aotJ] (relation type not given).
* Lipopolysaccharide is linked to the complex of lptB + lptG + lptF (relation type not given).
* Heme is linked to the complex of ccmA + ccmB + HU749_009160 [ccmC] (relation type not given).
* Maltose/Maltodextrin is linked to ugpC (relation type not given).
* Betaine/Choline/L-Proline is linked to the complex of choV/HU749_002895 [proV]/HU749_019210 [proV] + proW/choW/HU749_002890 [proW] + choX group (choX, proX, HU749_002885 [proX], HU749_002920 [proX], HU749_011770 [proX], HU749_017935 [proX], HU749_019270 [proX], HU749_021865 [proX], HU749_027720 [proX]) (relation type not given).
* Betaine/Choline/L-Proline is linked to the complex of HU749_005285 [opuA] + HU749_005290 [opuBD]/HU749_005300 [opuBD] + HU749_005295 [opuC] (relation type not given).
* Galactose oligosaccharide/Cyclomaltodextrin/Maltodextrin is linked to ugpC (relation type not given).
* Hydroxyproline is linked to the complex of HU749_017230 [lhpP] + HU749_017240 [lhpM] + HU749_017250 [lhpO] + HU749_017245 [lhpN] (relation type not given).
* L-Lysine/L-Arginine/L-Ornithine is linked to the complex of HU749_002630 [putative lysine/arginine/ornithine/histidine/octopine transport system permease protein] + HU749_002640 [putative lysine/arginine/ornithine/histidine/octopine transport system ATP-binding protein] + HU749_002625 [putative lysine/arginine/ornithine/histidine/octopine transport system permease protein] + HU749_002635 [putative lysine/arginine/ornithine/histidine/octopine transport system substrate-binding protein] (relation type not given).
* L-Valine/L-Leucine/L-Isoleucine is linked to the complex of HU749_003940 [livF]/HU749_007480 [livF]/HU749_015230 [livF] + livG/HU749_003935 [livG]/HU749_015210 [livG] + livM/HU749_007490 [livM]/HU749_015220 [livM] + livH/HU749_003925 [livH]/HU749_015215 [livH] + HU749_003920 [livK]/HU749_007500 [livK]/HU749_015225 [livK] (relation type not given).
* Melibiose/Raffinose/Isomaltotriose is linked to ugpC (relation type not given).
* Mannitol/D-Sorbitol is linked to the complex of ugpC + HU749_011800 [smoG]/HU749_014655 [smoG] + HU749_011795 [smoF]/HU749_014660 [smoF] + HU749_011790 [smoE]/HU749_014665 [smoE]/HU749_015485 [smoE] (relation type not given).
* D-Methionine is linked to the complex of HU749_001010 [metN]/HU749_002245 [metN] + HU749_001005 [metI]/HU749_002240 [metI] + HU749_001000 [metQ]/HU749_002110 [metQ]/HU749_002250 [metQ] (relation type not given).
* Urea is linked to the complex of urtE + urtD + urtC + urtB + urtA (relation type not given).
* Sucrose/Maltose/alpha,alpha-Trehalose is linked to ugpC (relation type not given).
* Dipeptide/Heme/5-Aminolevulinate is linked to the complex of HU749_005315 [dppF]/HU749_012400 [dppF] + HU749_005320 [dppD] + HU749_005325 [dppC] + HU749_005330 [dppB] + HU749_000100 [dppA] group (HU749_000100 [dppA], HU749_005335 [dppA], HU749_005345 [dppA], HU749_005350 [dppA]) (relation type not given).
* alpha,alpha-Trehalose/Maltose is linked to the complex of ugpC + HU749_013425 [thuG] + HU749_013430 [thuF] + HU749_013435 [thuE] (relation type not given).
* Cellobiose is linked to ugpC (relation type not given).
* alpha-1,5-L-Arabinobiose/alpha-1,5-L-Arabinotriose/alpha-1,5-L-Arabinotetraose is linked to ugpC (relation type not given).
* Chitobiose is linked to ugpC (relation type not given).
* Phospholipid is linked to the complex of HU749_001145 [mlaF]/HU749_005575 [mlaF] + mlaE/HU749_001150 [mlaE] + HU749_005590 [mlaC] + mlaD/HU749_001140 [mlaD] + HU749_005595 [mlaB] (relation type not given).
* Vitamin B12 is linked to HU749_026555 [btuF] (relation type not given).
* D-Glucose/D-Mannose is linked to the complex of ugpC + HU749_007640 [gtsC] + HU749_007635 [gtsB] + HU749_007630 [gtsA] (relation type not given).
* Adenosine/Inosine/Uridine is linked to the complex of HU749_004420 [bmpA] + HU749_004450 [nupC] + HU749_004460 [nupA] + HU749_004455 [nupB] (relation type not given).
* Zinc cation is linked to the complex of znuC/HU749_020785 [znuC] + znuB/HU749_020790 [znuB] + znuA/HU749_020780 [znuA] (relation type not given).
* L-Arabinose is linked to the complex of araG + araH + HU749_021265 [araF] (relation type not given).
* D-Xylose is linked to the complex of xylG + HU749_014305 [xylH] + xylF (relation type not given).
* AI-2/D-Ribose/D-Xylose is linked to the complex of HU749_019680 [rbsA] + HU749_019675 [rbsC] + HU749_012535 [rbsB] group (HU749_012535 [rbsB], HU749_012900 [rbsB], HU749_013050 [rbsB], HU749_019685 [rbsB]) (relation type not given).
* myo-Inositol is linked to the complex of HU749_017970 [inositol transport system ATP-binding protein] + HU749_017965 [inositol transport system permease protein] + HU749_012875 [inositol transport system substrate-binding protein]/HU749_017975 [inositol transport system substrate-binding protein] (relation type not given).
* Glycerol is linked to the complex of HU749_019965 [glpS] + HU749_019950 [glpQ] + HU749_019955 [glpP] + HU749_019940 [glpV] + HU749_019960 [glpT] (relation type not given).

## Genes
* HU749_021935: sulfate ABC transporter substrate-binding protein [K02048]
* HU749_001840: sulfate ABC transporter substrate-binding protein [K23163]
* cysT (HU749_001845): sulfate ABC transporter permease subunit CysT [K02046]
* cysW (HU749_001850): sulfate ABC transporter permease subunit CysW [K02047]
* HU749_001855: sulfate ABC transporter ATP-binding protein [K02045; EC 7.3.2.3]
* tauA (HU749_002330): taurine ABC transporter substrate-binding protein [K15551]
* tauC (HU749_002320): taurine ABC transporter permease TauC [K15552]
* tauB (HU749_002325): taurine ABC transporter ATP-binding subunit [K10831; EC 7.6.2.7]
* HU749_001995: ABC transporter substrate-binding protein [K15553]
* HU749_013815: ABC transporter substrate-binding protein [K15553]
* HU749_028595: sulfonate ABC transporter substrate-binding protein [K15553]
* HU749_002005: ABC transporter permease [K15554]
* ssuC (HU749_028585): aliphatic sulfonate ABC transporter permease SsuC [K15554]
* HU749_002000: ABC transporter ATP-binding protein [K15555; EC 7.6.2.14]
* ssuB (HU749_028580): aliphatic sulfonates ABC transporter ATP-binding protein [K15555; EC 7.6.2.14]
* modA (HU749_018370): molybdate ABC transporter substrate-binding protein [K02020]
* modB (HU749_018375): molybdate ABC transporter permease subunit [K02018]
* modC (HU749_018380): molybdenum ABC transporter ATP-binding protein [K02017; EC 7.3.2.5]
* HU749_028720: extracellular solute-binding protein [K02012]
* HU749_028715: iron ABC transporter permease [K02011]
* HU749_023235: ABC transporter ATP-binding protein [K02010; EC 7.2.2.7]
* HU749_000515: polyamine ABC transporter substrate-binding protein [K11073]
* HU749_014170: polyamine ABC transporter substrate-binding protein [K11073]
* HU749_015250: polyamine ABC transporter substrate-binding protein [K11073]
* HU749_028540: polyamine ABC transporter substrate-binding protein [K11073]
* HU749_028545: polyamine ABC transporter substrate-binding protein [K11073]
* HU749_028525: ABC transporter permease subunit [K11074]
* HU749_028530: ABC transporter permease subunit [K11075]
* potA (HU749_028535): polyamine ABC transporter ATP-binding protein [K11076; EC 7.6.2.16]
* choX (HU749_001200): choline ABC transporter substrate-binding protein [K02002]
* HU749_002885: ABC transporter substrate-binding protein [K02002]
* HU749_002920: choline ABC transporter substrate-binding protein [K02002]
* HU749_011770: glycine betaine ABC transporter substrate-binding protein [K02002]
* HU749_017935: ABC transporter substrate-binding protein [K02002]
* proX (HU749_019220): glycine betaine/L-proline ABC transporter substrate-binding protein ProX [K02002]
* HU749_019270: glycine betaine ABC transporter substrate-binding protein [K02002]
* HU749_021865: glycine betaine ABC transporter substrate-binding protein [K02002]
* choX (HU749_027680): choline ABC transporter substrate-binding protein [K02002]
* HU749_027720: choline ABC transporter substrate-binding protein [K02002]
* HU749_002890: proline/glycine betaine ABC transporter permease [K02001]
* proW (HU749_019215): glycine betaine/L-proline ABC transporter permease ProW [K02001]
* choW (HU749_019310): choline ABC transporter permease subunit [K02001]
* choW (HU749_027725): choline ABC transporter permease subunit [K02001]
* HU749_002895: glycine betaine/L-proline ABC transporter ATP-binding protein [K02000; EC 7.6.2.9]
* HU749_019210: glycine betaine/L-proline ABC transporter ATP-binding protein [K02000; EC 7.6.2.9]
* choV (HU749_019315): choline ABC transporter ATP-binding protein [K02000; EC 7.6.2.9]
* choV (HU749_027730): choline ABC transporter ATP-binding protein [K02000; EC 7.6.2.9]
* HU749_005295: glycine betaine ABC transporter substrate-binding protein [K05845]
* HU749_005290: ABC transporter permease [K05846]
* HU749_005300: ABC transporter permease [K05846]
* HU749_005285: ABC transporter ATP-binding protein [K05847; EC 7.6.2.9]
* ugpC (HU749_011805): sn-glycerol-3-phosphate ABC transporter ATP-binding protein UgpC [K10111; EC 7.5.2.-]
* ugpC (HU749_013420): sn-glycerol-3-phosphate ABC transporter ATP-binding protein UgpC [K10111; EC 7.5.2.-]
* ugpC (HU749_007645): sn-glycerol-3-phosphate ABC transporter ATP-binding protein UgpC [K10112; EC 7.5.2.-]
* HU749_011790: sugar ABC transporter substrate-binding protein [K10227]
* HU749_014665: sugar ABC transporter substrate-binding protein [K10227]
* HU749_015485: sugar ABC transporter substrate-binding protein [K10227]
* HU749_011795: sugar ABC transporter permease [K10228]
* HU749_014660: sugar ABC transporter permease [K10228]
* HU749_011800: carbohydrate ABC transporter permease [K10229]
* HU749_014655: carbohydrate ABC transporter permease [K10229]
* HU749_013435: ABC transporter substrate-binding protein [K10236]
* HU749_013430: sugar ABC transporter permease [K10237]
* HU749_013425: carbohydrate ABC transporter permease [K10238]
* HU749_005590: ABC transporter substrate-binding protein [K07323]
* HU749_001140: MCE family protein [K02067]
* mlaD (HU749_005585): outer membrane lipid asymmetry maintenance protein MlaD [K02067]
* HU749_001150: ABC transporter permease [K02066]
* mlaE (HU749_005580): lipid asymmetry maintenance ABC transporter permease subunit MlaE [K02066]
* HU749_005595: STAS domain-containing protein [K07122]
* HU749_001145: ABC transporter ATP-binding protein [K02065]
* HU749_005575: ATP-binding cassette domain-containing protein [K02065]
* HU749_004420: BMP family ABC transporter substrate-binding protein [K07335]
* HU749_004455: ABC transporter permease [K23535]
* HU749_004450: ABC transporter permease [K23536]
* HU749_004460: ABC transporter ATP-binding protein [K23537]
* HU749_007630: ABC transporter substrate-binding protein [K17315]
* HU749_007635: sugar ABC transporter permease [K17316]
* HU749_007640: carbohydrate ABC transporter permease [K17317]
* HU749_012535: ABC transporter substrate-binding protein [K10439]
* HU749_012900: substrate-binding domain-containing protein [K10439]
* HU749_013050: substrate-binding domain-containing protein [K10439]
* HU749_019685: sugar ABC transporter substrate-binding protein [K10439]
* HU749_019675: ABC transporter permease [K10440]
* HU749_019680: sugar ABC transporter ATP-binding protein [K10441; EC 7.5.2.7]
* rbsD (HU749_019660): D-ribose pyranase [K06726; EC 5.4.99.62]
* HU749_021265: substrate-binding domain-containing protein [K10537]
* araH (HU749_021255): L-arabinose ABC transporter permease AraH [K10538]
* araG (HU749_021260): L-arabinose ABC transporter ATP-binding protein AraG [K10539; EC 7.5.2.12]
* xylF (HU749_014315): D-xylose ABC transporter substrate-binding protein [K10543]
* HU749_014305: sugar ABC transporter permease [K10544]
* xylG (HU749_014310): D-xylose ABC transporter ATP-binding protein [K10545; EC 7.5.2.10]
* HU749_012875: sugar ABC transporter substrate-binding protein [K17213]
* HU749_017975: sugar ABC transporter substrate-binding protein [K17213]
* HU749_017965: ABC transporter permease [K17214]
* HU749_017970: sugar ABC transporter ATP-binding protein [K17215]
* HU749_019940: ABC transporter substrate-binding protein [K17321]
* HU749_019955: sugar ABC transporter permease [K17322]
* HU749_019950: carbohydrate ABC transporter permease [K17323]
* HU749_019965: ABC transporter ATP-binding protein [K17324]
* HU749_019960: ABC transporter ATP-binding protein [K17325]
* HU749_001485: phosphate ABC transporter substrate-binding protein PstS [K02040]
* HU749_019780: phosphate ABC transporter substrate-binding/OmpA family protein [K02040]
* HU749_001490: ABC transporter permease subunit [K02037]
* pstA (HU749_001495): phosphate ABC transporter permease PstA [K02038]
* pstB (HU749_001500): phosphate ABC transporter ATP-binding protein PstB [K02036; EC 7.3.2.1]
* HU749_013590: putative selenate ABC transporter substrate-binding protein [K02044]
* phnE (HU749_013575): phosphonate ABC transporter, permease protein PhnE [K02042]
* phnE (HU749_013580): phosphonate ABC transporter, permease protein PhnE [K02042]
* HU749_013585: ATP-binding cassette domain-containing protein [K02041; EC 7.3.2.2]
* HU749_007330: ABC transporter permease [K10015]
* HU749_014985: ABC transporter permease [K10015]
* HU749_007335: ABC transporter permease [K10016]
* HU749_014980: ABC transporter permease [K10016]
* HU749_007320: ATP-binding cassette domain-containing protein [K10017; EC 7.4.2.1]
* HU749_014990: ATP-binding cassette domain-containing protein [K10017; EC 7.4.2.1]
* HU749_007340: transporter substrate-binding domain-containing protein [K10014]
* HU749_014975: transporter substrate-binding domain-containing protein [K10014]
* HU749_023270: glutamate/aspartate ABC transporter substrate-binding protein [K10001]
* HU749_023280: ABC transporter permease subunit [K10002]
* HU749_023275: amino acid ABC transporter permease [K10003]
* HU749_023285: amino acid ABC transporter ATP-binding protein [K10004; EC 7.4.2.1]
* HU749_024070: amino acid ABC transporter substrate-binding protein [K09969]
* HU749_024065: amino acid ABC transporter permease [K09970]
* HU749_024060: amino acid ABC transporter permease [K09971]
* HU749_024055: amino acid ABC transporter ATP-binding protein [K09972; EC 7.4.2.1]
* HU749_002230: transporter substrate-binding domain-containing protein [K02424]
* tcyJ (HU749_002285): cystine ABC transporter substrate-binding protein [K02424]
* tcyL (HU749_002280): cystine ABC transporter permease [K10009]
* yecC (HU749_002275): L-cystine ABC transporter ATP-binding protein YecC [K10010; EC 7.4.2.1]
* HU749_011135: ABC transporter substrate-binding protein [K10022]
* HU749_022845: ABC transporter substrate-binding protein [K10022]
* HU749_024100: ABC transporter substrate-binding protein [K10022]
* HU749_022835: ABC transporter permease [K10023]
* HU749_022840: ABC transporter permease [K10024]
* HU749_022830: ATP-binding cassette domain-containing protein [K10025; EC 7.4.2.1]
* HU749_002635: ABC transporter substrate-binding protein [K23055]
* HU749_002630: ABC transporter permease [K23056]
* HU749_002625: ABC transporter permease [K23057]
* HU749_002640: ABC transporter ATP-binding protein [K23058; EC 7.4.2.1]
* HU749_017230: transporter substrate-binding domain-containing protein [K23061]
* HU749_017240: amino acid ABC transporter permease [K23062]
* HU749_017245: amino acid ABC transporter permease [K23063]
* HU749_017250: amino acid ABC transporter ATP-binding protein [K23064; EC 7.4.2.1]
* HU749_003920: branched-chain amino acid ABC transporter substrate-binding protein [K01999]
* HU749_007500: branched-chain amino acid ABC transporter substrate-binding protein [K01999]
* HU749_015225: ABC transporter substrate-binding protein [K01999]
* HU749_003925: branched-chain amino acid ABC transporter permease LivH [K01997]
* livH (HU749_007495): high-affinity branched-chain amino acid ABC transporter permease LivH [K01997]
* HU749_015215: branched-chain amino acid ABC transporter permease [K01997]
* livM (HU749_003930): high-affinity branched-chain amino acid ABC transporter permease LivM [K01998]
* HU749_007490: high-affinity branched-chain amino acid ABC transporter permease LivM [K01998]
* HU749_015220: branched-chain amino acid ABC transporter permease [K01998]
* HU749_003935: ATP-binding cassette domain-containing protein [K01995]
* livG (HU749_007485): high-affinity branched-chain amino acid ABC transporter ATP-binding protein LivG [K01995]
* HU749_015210: ABC transporter ATP-binding protein [K01995]
* HU749_003940: ABC transporter ATP-binding protein [K01996]
* HU749_007480: ABC transporter ATP-binding protein [K01996]
* HU749_015230: ABC transporter ATP-binding protein [K01996]
* HU749_001000: MetQ/NlpA family ABC transporter substrate-binding protein [K02073]
* HU749_002110: MetQ/NlpA family ABC transporter substrate-binding protein [K02073]
* HU749_002250: MetQ/NlpA family ABC transporter substrate-binding protein [K02073]
* HU749_001005: ABC transporter permease [K02072]
* HU749_002240: ABC transporter permease [K02072]
* HU749_001010: methionine ABC transporter ATP-binding protein [K02071]
* HU749_002245: ATP-binding cassette domain-containing protein [K02071]
* urtA (HU749_004090): urea ABC transporter substrate-binding protein [K11959]
* urtA (HU749_019565): urea ABC transporter substrate-binding protein [K11959]
* urtB (HU749_004085): urea ABC transporter permease subunit UrtB [K11960]
* urtB (HU749_019560): urea ABC transporter permease subunit UrtB [K11960]
* urtC (HU749_004080): urea ABC transporter permease subunit UrtC [K11961]
* urtC (HU749_019555): urea ABC transporter permease subunit UrtC [K11961]
* urtD (HU749_004075): urea ABC transporter ATP-binding protein UrtD [K11962]
* urtD (HU749_019550): urea ABC transporter ATP-binding protein UrtD [K11962]
* urtE (HU749_004070): urea ABC transporter ATP-binding subunit UrtE [K11963]
* urtE (HU749_019545): urea ABC transporter ATP-binding subunit UrtE [K11963]
* HU749_000100: ABC transporter substrate-binding protein [K12368]
* HU749_005335: ABC transporter substrate-binding protein [K12368]
* HU749_005345: ABC transporter substrate-binding protein [K12368]
* HU749_005350: ABC transporter substrate-binding protein [K12368]
* HU749_005330: ABC transporter permease subunit [K12369]
* HU749_005325: ABC transporter permease subunit [K12370]
* HU749_005320: ABC transporter ATP-binding protein [K12371]
* HU749_005315: ABC transporter ATP-binding protein [K12372]
* HU749_012400: ATP-binding cassette domain-containing protein [K12372]
* HU749_011690: extracellular solute-binding protein [K13893]
* HU749_017675: extracellular solute-binding protein [K13893]
* HU749_017680: extracellular solute-binding protein [K13893]
* HU749_011685: microcin C ABC transporter permease YejB [K13894]
* HU749_017685: microcin C ABC transporter permease YejB [K13894]
* HU749_011680: ABC transporter permease [K13895]
* HU749_017690: ABC transporter permease [K13895]
* HU749_011675: ABC transporter ATP-binding protein [K13896]
* HU749_017695: ABC transporter ATP-binding protein [K13896]
* HU749_026555: cobalamin-binding protein [K06858]
* znuA (HU749_001040): zinc ABC transporter substrate-binding protein ZnuA [K09815]
* HU749_020780: metal ABC transporter substrate-binding protein [K09815]
* znuB (HU749_001025): zinc ABC transporter permease subunit ZnuB [K09816]
* HU749_020790: metal ABC transporter permease [K09816]
* znuC (HU749_001030): zinc ABC transporter ATP-binding protein ZnuC [K09817; EC 7.2.2.20]
* HU749_020785: metal ABC transporter ATP-binding protein [K09817; EC 7.2.2.20]
* HU749_010610: lipoprotein-releasing ABC transporter permease subunit [K09808]
* HU749_010620: lipoprotein-releasing ABC transporter permease subunit [K09808]
* lolD (HU749_010615): lipoprotein-releasing ABC transporter ATP-binding protein LolD [K09810; EC 7.6.2.-]
* ccmD (HU749_009165): heme exporter protein CcmD [K02196]
* HU749_009160: heme ABC transporter permease [K02195]
* ccmB (HU749_009155): heme exporter protein CcmB [K02194]
* ccmA (HU749_009150): cytochrome c biogenesis heme-transporting ATPase CcmA [K02193; EC 7.6.2.5]
* lptF (HU749_023980): LPS export ABC transporter permease LptF [K07091]
* lptG (HU749_023975): LPS export ABC transporter permease LptG [K11720]
* lptB (HU749_005550): LPS export ABC transporter ATP-binding protein [K06861; EC 7.5.2.5]
* HU749_012265: ABC transporter permease [K19341]
* HU749_015325: ABC transporter permease [K19341]
* HU749_012260: ABC transporter ATP-binding protein [K19340]
* HU749_015320: ABC transporter ATP-binding protein [K19340]
* ftsX (HU749_028205): permease-like cell division protein FtsX [K09811]
* ftsE (HU749_028210): cell division ATP-binding protein FtsE [K09812]
* HU749_012680: ABC transporter ATP-binding protein/permease [K14698; EC 7.-.-.-]
* HU749_012675: ABC transporter ATP-binding protein/permease [K14699; EC 7.-.-.-]
* msbA (HU749_003550): lipid A export permease/ATP-binding protein MsbA [K11085; EC 7.5.2.6]
* HU749_015020: type I secretion system permease/ATPase [K11004]
* HU749_008590: ABC transporter ATP-binding protein/permease [K18893]
* HU749_014130: ABC transporter ATP-binding protein/permease [K18893]
* HU749_001980: type I secretion system permease/ATPase [K12541]
* HU749_008735: type I secretion system permease/ATPase [K12541]
* HU749_013710: type I secretion system permease/ATPase [K12536]
* HU749_014795: type I secretion system permease/ATPase [K12536]
* HU749_015115: type I secretion system permease/ATPase [K12536]
* HU749_015265: type I secretion system permease/ATPase [K12536]
* HU749_020495: MacB family efflux pump subunit [K05685; EC 7.6.2.-]
* HU749_013485: cyclic peptide export ABC transporter [K06160]
* HU749_020570: cyclic peptide export ABC transporter [K06160]
* HU749_005380: ABC transporter ATP-binding protein/permease [K02471]
* HU749_013475: ABC transporter ATP-binding protein/permease [K02471]

Name of this pathway: ABC transporters - Pseudomonas ogarae SWRI108
KEGG pathway pza02010
Class: Environmental Information Processing > Membrane transport
